Organism: Microbispora cellulosiformans. Proteins placed by automatic annotation (unreviewed entries).

Sub-pathway: L-serine from 3-phospho-D-glycerate
Step 1 of 3: phosphoglycerate dehydrogenase (EC 1.1.1.95); 2-oxoglutarate reductase (EC 1.1.1.399). Genes: F5972_22160 (A0A5J5JZW3)
  (2R)-3-phosphoglycerate + NAD(+) = 3-phosphooxypyruvate + NADH + H(+) [RHEA:12641]
  (R)-2-hydroxyglutarate + NAD(+) = 2-oxoglutarate + NADH + H(+) [RHEA:49612]
Step 2 of 3: phosphoserine transaminase (EC 2.6.1.52). Genes: serC (F5972_03445, A0A5J5KC94)
  O-phospho-L-serine + 2-oxoglutarate = 3-phosphooxypyruvate + L-glutamate [RHEA:14329]
  4-(phosphooxy)-L-threonine + 2-oxoglutarate = (R)-3-hydroxy-2-oxo-4-phosphooxybutanoate + L-glutamate [RHEA:16573]
Step 3 of 3: phosphoserine phosphatase (EC 3.1.3.3). Genes: serB (F5972_22940, A0A5J5JZI0)
  O-phospho-D-serine + H2O = D-serine + phosphate [RHEA:24873]
  O-phospho-L-serine + H2O = L-serine + phosphate [RHEA:21208]

Pathway: L-serine biosynthesis (amino-acid biosynthesis) in Microbispora cellulosiformans.
